A KEGG organism pathway
Organism: Pseudomonas shahriarae (Prokaryotes > Bacteria > other Gammaproteobacteria > Pseudomonas)
Projected from a reference pathway through KEGG orthologs, so not all of it need apply to this organism.

Reaction sequence 1:
(1) Sulfate <=> Adenylyl sulfate. ATP + Sulfate <=> Diphosphate + Adenylyl sulfate (R00529, EC 2.7.7.4). Catalysed by bifunctional enzyme CysN/CysC: cysN (HU773_005360); sulfate adenylyltransferase subunit 2: cysD (HU773_005355).
(2) Adenylyl sulfate => 3'-Phosphoadenylyl sulfate. ATP + Adenylyl sulfate <=> ADP + 3'-Phosphoadenylyl sulfate (R00509, EC 2.7.1.25). Catalysed by bifunctional enzyme CysN/CysC: cysN.
(3) 3'-Phosphoadenylyl sulfate => Sulfite. Thioredoxin + 3'-Phosphoadenylyl sulfate <=> Thioredoxin disulfide + Sulfite + Adenosine 3',5'-bisphosphate (R02021, EC 1.8.4.8). Catalysed by phosphoadenosine phosphosulfate reductase: HU773_020170.
(4) Sulfite <=> Hydrogen sulfide. Hydrogen sulfide + 3 NADP+ + 3 H2O <=> Sulfite + 3 NADPH + 3 H+ (R00858, EC 1.8.1.2). Catalysed by sulfite reductase (NADPH) flavoprotein alpha-component: HU773_023775; sulfite reductase (NADPH) hemoprotein beta-component: HU773_013050, HU773_014790.

Reaction sequence 2:
(1) L-Serine => O-Acetyl-L-serine. L-Serine + Acetyl-CoA <=> O-Acetyl-L-serine + CoA (R00586, EC 2.3.1.30). Catalysed by serine O-acetyltransferase: HU773_002000, cysE (HU773_006060), HU773_020095.
(2) O-Acetyl-L-serine + Hydrogen sulfide => L-Cysteine. O-Acetyl-L-serine + Hydrogen sulfide <=> L-Cysteine + Acetate (R00897, EC 2.5.1.47). Catalysed by cysteine synthase: HU773_020090.

Further reactions:
3-(Methylthio)propanoyl-CoA => 3-(Methylthio)acryloyl-CoA. 3-(Methylthio)propanoyl-CoA + Acceptor <=> 3-(Methylthio)acryloyl-CoA + Reduced acceptor (R11130, EC 1.3.99.41). Catalysed by 3-(methylsulfanyl)propanoyl-CoA dehydrogenase: HU773_025605, HU773_025610, HU773_025620.
Thiosulfate => Tetrathionate. 2 Thiosulfate + 2 Ferricytochrome c <=> Tetrathionate + 2 Ferrocytochrome c (R00029, EC 1.8.2.2). Catalysed by thiosulfate dehydrogenase: HU773_005815, HU773_012850.
Thiosulfate => Sulfate. Thiosulfate + 5 H2O + 8 Ferricytochrome c <=> 2 Sulfate + 8 Ferrocytochrome c + 10 H+ (R10151). Catalysed by sulfur-oxidizing protein SoxY: HU773_016965.
3'-Phosphoadenylyl sulfate => Adenylyl sulfate. 3'-Phosphoadenylyl sulfate + H2O <=> Adenylyl sulfate + Orthophosphate (R00508, EC 3.1.3.7). Catalysed by 3'(2'), 5'-bisphosphate nucleotidase: cysQ (HU773_002145).
O-Succinyl-L-homoserine + Hydrogen sulfide => Succinate + L-Homocysteine. O-Succinyl-L-homoserine + Hydrogen sulfide <=> L-Homocysteine + Succinate (R01288, EC 2.5.1.-). Catalysed by O-succinylhomoserine sulfhydrylase: HU773_018400.
Hydrogen sulfide => Polysulfide. n Hydrogen sulfide + n Quinone <=> Polysulfide + n Hydroquinone (R10152, EC 1.8.5.4). Catalysed by sulfide:quinone oxidoreductase: HU773_017025, HU773_023170.
Thiosulfate => Sulfite. Thiosulfate + Cyanide ion <=> Sulfite + Thiocyanate (R01931, EC 2.8.1.1). Catalysed by thiosulfate/3-mercaptopyruvate sulfurtransferase: HU773_003230, HU773_026465; thiosulfate sulfurtransferase: glpE (HU773_025465).
L-Homoserine => O-Succinyl-L-homoserine. Succinyl-CoA + L-Homoserine <=> CoA + O-Succinyl-L-homoserine (R01777, EC 2.3.1.46). Catalysed by homoserine O-acetyltransferase/O-succinyltransferase: HU773_026370.
Taurine => Sulfite. Taurine + 2-Oxoglutarate + Oxygen <=> Sulfite + Aminoacetaldehyde + Succinate + CO2 (R05320, EC 1.14.11.17). Catalysed by taurine dioxygenase: tauD (HU773_002010).
Alkanesulfonate => Sulfite. Alkanesulfonate + Reduced FMN + Oxygen <=> Aldehyde + FMN + Sulfite + H2O (R07210, EC 1.14.14.5). Catalysed by FMN reductase: ssuE (HU773_026800); alkanesulfonate monooxygenase: ssuD (HU773_026790).
Dimethyl sulfone => Methanesulfonic acid. Dimethyl sulfone + 2 Reduced FMN + 2 Oxygen <=> Methanesulfonic acid + Formaldehyde + 2 FMN + 2 H2O (R10203, EC 1.14.14.35). Catalysed by dimethylsulfone monooxygenase: sfnG (HU773_014470).
Methanesulfonic acid => Sulfite. Methanesulfonic acid + Reduced FMN + Oxygen <=> FMN + Sulfite + H2O + Formaldehyde (R10206, EC 1.14.14.34, 1.14.14.5). Catalysed by FMN reductase: ssuE; alkanesulfonate monooxygenase: ssuD.

Other genes on the map:
HU773_008695: sulfate ABC transporter substrate-binding protein [K02048]
HU773_001830: sulfate ABC transporter substrate-binding protein [K23163]
cysT (HU773_001835): sulfate ABC transporter permease subunit CysT [K02046]
cysW (HU773_001840): sulfate ABC transporter permease subunit CysW [K02047]
HU773_001845: sulfate ABC transporter ATP-binding protein [K02045; EC 7.3.2.3]
tauA (HU773_002025): taurine ABC transporter substrate-binding protein [K15551]
tauA (HU773_026815): taurine ABC transporter substrate-binding protein [K15551]
tauC (HU773_002015): taurine ABC transporter permease TauC [K15552]
tauB (HU773_002020): taurine ABC transporter ATP-binding subunit [K10831; EC 7.6.2.7]
HU773_026795: sulfonate ABC transporter substrate-binding protein [K15553]
ssuC (HU773_026785): aliphatic sulfonate ABC transporter permease SsuC [K15554]
ssuB (HU773_026780): aliphatic sulfonates ABC transporter ATP-binding protein [K15555; EC 7.6.2.14]
cysK (HU773_007830): cysteine synthase

Name of this pathway: Sulfur metabolism - Pseudomonas shahriarae
KEGG pathway pshh00920
Class: Metabolism > Energy metabolism

Sulfur is an essential element for life and the metabolism of organic sulfur compounds plays an important role in the global sulfur cycle. Sulfur occurs in various oxidation states ranging from +6 in sulfate to -2 in sulfide (H2S). Sulfate reduction can occur in both an energy consuming assimilatory pathway and an energy producing dissimilatory pathway. The assimilatory pathway, which is found in a wide range of organisms, produces reduced sulfur compounds for the biosynthesis of S-containing amino acids and does not lead to direct excretion of sulfide. In the dissimilatory pathway, which is restricted to obligatory anaerobic bacterial and archaeal lineages, sulfate (or sulfur) is the terminal electron acceptor of the respiratory chain producing large quantities of inorganic sulfide. Both pathways start from the activation of sulfate by reaction with ATP to form adenylyl sulfate (APS). In the assimilatory pathway APS is converted to 3'-phosphoadenylyl sulfate (PAPS) and then reduced to sulfite, and sulfite is further reduced to sulfide by the assimilatory sulfite reductase. In the dissimilatory pathway APS is directly reduced to sulfite, and sulfite is further reduced to sulfide by the dissimilatory sulfite reductase. The capacity for oxidation of sulfur is quite widespread among bacteria and archaea, comprising phototrophs and chemolithoautotrophs. The SOX (sulfur-oxidation) system is a well-known sulfur oxidation pathway and is found in both photosynthetic and non-photosynthetic sulfur-oxidizing bacteria. Green sulfur bacteria and purple sulfur bacteria carry out anoxygenic photosynthesis with reduced sulfur compounds such as sulfide and elemental sulfur, as well as thiosulfate (in some species with the SOX system), as the electron donor for photoautotrophic growth. In some chemolithoautotrophic sulfur oxidizers (such as Thiobacillus denitrificans), it has been suggested that dissimilatory sulfur reduction enzymes operate in the reverse direction, forming a sulfur oxidation pathway from sulfite to APS and then to sulfate.

Modules complete in this genome:
Cysteine biosynthesis, serine => cysteine (M00021)
Assimilatory sulfate reduction, sulfate => H2S (M00176)
